# Secondary metabolism > phenolics > flavonoid biosynthesis > anthocyanidins > leucoanthocyanidin reductase

Organism: Oryza sativa ssp. indica
Source: MapMan bin assignment (PLAZA 5.0)

Genes assigned to this bin (1):
- OsR498G0305612000.01

Identifier: 9.2.2.10.4
Parent bin: Secondary metabolism > phenolics > flavonoid biosynthesis > anthocyanidins
